Dimethylallyl diphosphate biosynthesis in Nothocercus julius

Class: Isoprenoid biosynthesis. Proteins placed by automatic annotation (unreviewed entries).

Sub-pathway: dimethylallyl diphosphate from isopentenyl diphosphate
Step 1 of 1: isopentenyl-diphosphate Delta-isomerase (EC 5.3.3.2). Genes: Idi1 (NOTJUL_R00100, A0A7K7VVW4)
  isopentenyl diphosphate = dimethylallyl diphosphate [RHEA:23284]
